Urate degradation in Octadecabacter arcticus 238

Class: Purine metabolism. Proteins placed by automatic annotation (unreviewed entries).

Other members. Genes: OA238_c05510 (M9RGC0)
